Ubiquinone biosynthesis in Gottfriedia acidiceleris LH14

Genome GCF_023115465.1 (Bacilli); 2 of 9 orthologous groups present.

- UbiH, 2-polyprenyl-6-methoxyphenol hydroxylase (COG0654; EC 1.14.13.240): MY490_RS17820 (WP_248266876.1, 363 aa)
- UbiG, 2-polyprenyl-6-hydroxyphenol methylase (COG2227; EC 2.1.1.222): MY490_RS05805 (WP_248268373.1, 247 aa), MY490_RS08855 (WP_248268870.1, 213 aa), MY490_RS18495 (WP_248266986.1, 428 aa)
Not found in this genome: UbiC (COG3161), UbiA (COG0382), UbiD (COG0043), UbiX (COG0163), AarF (COG0661), COQ7 (COG2941), COQ4 (COG5031)
